MapMan bin: Protein biosynthesis > ribosome biogenesis > small ribosomal subunit (SSU) > SSU proteome > component RPS28
Species: Medicago truncatula
Database: MapMan bin assignment (PLAZA 5.0)
Identifier: 17.1.3.1.30
Parent bin: Protein biosynthesis > ribosome biogenesis > small ribosomal subunit (SSU) > SSU proteome

Genes assigned to this bin (4):
Medtr6g013410, Medtr6g013210, Medtr4g081180, Medtr8g089765
